IMP biosynthesis via de novo pathway in Pelagibaculum spongiae

Class: Purine metabolism. Proteins placed by automatic annotation (unreviewed entries).

Sub-pathway: IMP from 5-formamido-1-(5-phospho-D-ribosyl)imidazole-4-carboxamide
Step 1 of 1: IMP cyclohydrolase (EC 3.5.4.10); phosphoribosylaminoimidazolecarboxamide formyltransferase (EC 2.1.2.3). Genes: purH (DC094_16310, A0A2V1GYQ8)
  IMP + H2O = 5-formamido-1-(5-phospho-D-ribosyl)imidazole-4-carboxamide [RHEA:18445]
  (6R)-10-formyltetrahydrofolate + 5-amino-1-(5-phospho-beta-D-ribosyl)imidazole-4-carboxamide = 5-formamido-1-(5-phospho-D-ribosyl)imidazole-4-carboxamide + (6S)-5,6,7,8-tetrahydrofolate [RHEA:22192]

Sub-pathway: N(1)-(5-phospho-D-ribosyl)glycinamide from 5-phospho-alpha-D-ribose 1-diphosphate
Step 1 of 2: amidophosphoribosyltransferase (EC 2.4.2.14). Genes: purF (DC094_01250, A0A2V1GX64)
  5-phospho-beta-D-ribosylamine + L-glutamate + diphosphate = 5-phospho-alpha-D-ribose 1-diphosphate + L-glutamine + H2O [RHEA:14905]
Step 2 of 2: phosphoribosylamine--glycine ligase (EC 6.3.4.13). Genes: purD (DC094_16305, A0A2V1GQF7)
  5-phospho-beta-D-ribosylamine + glycine + ATP = N(1)-(5-phospho-beta-D-ribosyl)glycinamide + ADP + phosphate + H(+) [RHEA:17453]

Sub-pathway: N(2)-formyl-N(1)-(5-phospho-D-ribosyl)glycinamide from N(1)-(5-phospho-D-ribosyl)glycinamide (10-formyl THF route)
Step 1 of 1: phosphoribosylglycinamide formyltransferase 1 (EC 2.1.2.2). Genes: purN (DC094_19935, A0A2V1GVM1)
  N(1)-(5-phospho-beta-D-ribosyl)glycinamide + (6R)-10-formyltetrahydrofolate = N(2)-formyl-N(1)-(5-phospho-beta-D-ribosyl)glycinamide + (6S)-5,6,7,8-tetrahydrofolate + H(+) [RHEA:15053]

Sub-pathway: 5-amino-1-(5-phospho-D-ribosyl)imidazole from N(2)-formyl-N(1)-(5-phospho-D-ribosyl)glycinamide
Step 1 of 2: phosphoribosylformylglycinamidine synthase (EC 6.3.5.3). Genes: purL (DC094_11345, A0A2V1GV72)
  N(2)-formyl-N(1)-(5-phospho-beta-D-ribosyl)glycinamide + L-glutamine + ATP + H2O = 2-formamido-N(1)-(5-O-phospho-beta-D-ribosyl)acetamidine + L-glutamate + ADP + phosphate + H(+) [RHEA:17129]
Step 2 of 2: phosphoribosylformylglycinamidine cyclo-ligase (EC 6.3.3.1). Genes: purM (DC094_19930, A0A2V1GVZ5)
  2-formamido-N(1)-(5-O-phospho-beta-D-ribosyl)acetamidine + ATP = 5-amino-1-(5-phospho-beta-D-ribosyl)imidazole + ADP + phosphate + H(+) [RHEA:23032]

Sub-pathway: 5-amino-1-(5-phospho-D-ribosyl)imidazole-4-carboxylate from 5-amino-1-(5-phospho-D-ribosyl)imidazole (N5-CAIR route)
Step 1 of 2: 5-(carboxyamino)imidazole ribonucleotide synthase (EC 6.3.4.18). Genes: purK (DC094_18430, A0A2V1GX05)
  5-amino-1-(5-phospho-beta-D-ribosyl)imidazole + hydrogencarbonate + ATP = 5-carboxyamino-1-(5-phospho-D-ribosyl)imidazole + ADP + phosphate + 2 H(+) [RHEA:19317]
Step 2 of 2: 5-(carboxyamino)imidazole ribonucleotide mutase (EC 5.4.99.18). Genes: purE (DC094_18435, A0A2V1GQJ3)
  5-carboxyamino-1-(5-phospho-D-ribosyl)imidazole + H(+) = 5-amino-1-(5-phospho-D-ribosyl)imidazole-4-carboxylate [RHEA:13193]

Sub-pathway: 5-amino-1-(5-phospho-D-ribosyl)imidazole-4-carboxamide from 5-amino-1-(5-phospho-D-ribosyl)imidazole-4-carboxylate
Step 1 of 2: phosphoribosylaminoimidazolesuccinocarboxamide synthase (EC 6.3.2.6). Genes: purC (DC094_10185, A0A2V1GVE4)
  5-amino-1-(5-phospho-D-ribosyl)imidazole-4-carboxylate + L-aspartate + ATP = (2S)-2-[5-amino-1-(5-phospho-beta-D-ribosyl)imidazole-4-carboxamido]succinate + ADP + phosphate + 2 H(+) [RHEA:22628]
Step 2 of 2: adenylosuccinate lyase (EC 4.3.2.2). Genes: DC094_00520 (A0A2V1GWK0)
  (2S)-2-[5-amino-1-(5-phospho-beta-D-ribosyl)imidazole-4-carboxamido]succinate = 5-amino-1-(5-phospho-beta-D-ribosyl)imidazole-4-carboxamide + fumarate [RHEA:23920]
  N(6)-(1,2-dicarboxyethyl)-AMP = fumarate + AMP [RHEA:16853]

Sub-pathway: formate from 10-formyl-5,6,7,8-tetrahydrofolate
Step 1 of 1: formyltetrahydrofolate deformylase (EC 3.5.1.10). Genes: purU (DC094_08565, A0A2V1H3M8)
  (6R)-10-formyltetrahydrofolate + H2O = (6S)-5,6,7,8-tetrahydrofolate + formate + H(+) [RHEA:19833]
